Glutathione metabolism in Pteropus vampyrus

Class: Sulfur metabolism. Proteins placed by automatic annotation (unreviewed entries).

Member: gamma-glutamyltransferase (EC 2.3.2.2); glutathione gamma-glutamate hydrolase (EC 3.4.19.13). Genes: GGT1 (A0A6P6CAG4)
  an N-terminal (5-L-glutamyl)-[peptide] + an alpha-amino acid = 5-L-glutamyl amino acid + an N-terminal L-alpha-aminoacyl-[peptide] [RHEA:23904]
  glutathione + H2O = L-cysteinylglycine + L-glutamate [RHEA:28807]
  an S-substituted glutathione + H2O = an S-substituted L-cysteinylglycine + L-glutamate [RHEA:59468]
Member: gamma-glutamyltransferase (EC 2.3.2.2); glutathione gamma-glutamate hydrolase (EC 3.4.19.13). Genes: GGT1 (A0A6P3PV36)
  an N-terminal (5-L-glutamyl)-[peptide] + an alpha-amino acid = 5-L-glutamyl amino acid + an N-terminal L-alpha-aminoacyl-[peptide] [RHEA:23904]
  an S-substituted glutathione + H2O = an S-substituted L-cysteinylglycine + L-glutamate [RHEA:59468]
  glutathione + H2O = L-cysteinylglycine + L-glutamate [RHEA:28807]
Member: glutathione gamma-glutamate hydrolase (EC 3.4.19.13); gamma-glutamyltransferase (EC 2.3.2.2). Genes: GGT7 (A0A6P3R7I7)
  glutathione + H2O = L-cysteinylglycine + L-glutamate [RHEA:28807]
  an N-terminal (5-L-glutamyl)-[peptide] + an alpha-amino acid = 5-L-glutamyl amino acid + an N-terminal L-alpha-aminoacyl-[peptide] [RHEA:23904]
  an S-substituted glutathione + H2O = an S-substituted L-cysteinylglycine + L-glutamate [RHEA:59468]
Member: glutathione gamma-glutamate hydrolase (EC 3.4.19.13); gamma-glutamyltransferase (EC 2.3.2.2). Genes: GGT7 (A0A6P3R7E9)
  glutathione + H2O = L-cysteinylglycine + L-glutamate [RHEA:28807]
  an S-substituted glutathione + H2O = an S-substituted L-cysteinylglycine + L-glutamate [RHEA:59468]
  an N-terminal (5-L-glutamyl)-[peptide] + an alpha-amino acid = 5-L-glutamyl amino acid + an N-terminal L-alpha-aminoacyl-[peptide] [RHEA:23904]
Member: glutathione gamma-glutamate hydrolase (EC 3.4.19.13); gamma-glutamyltransferase (EC 2.3.2.2); leukotriene-C4 hydrolase (EC 3.4.19.14). Genes: GGT5 (A0A6P6C945)
  glutathione + H2O = L-cysteinylglycine + L-glutamate [RHEA:28807]
  an S-substituted glutathione + H2O = an S-substituted L-cysteinylglycine + L-glutamate [RHEA:59468]
  an N-terminal (5-L-glutamyl)-[peptide] + an alpha-amino acid = 5-L-glutamyl amino acid + an N-terminal L-alpha-aminoacyl-[peptide] [RHEA:23904]
  leukotriene C4 + H2O = leukotriene D4 + L-glutamate [RHEA:31563]
  S-[(2E,6E,10E)-geranylgeranyl]-L-glutathione + H2O = S-[(2E,6E,10E)-geranylgeranyl]-L-cysteinylglycine + L-glutamate [RHEA:65120]
Member: glutathione gamma-glutamate hydrolase (EC 3.4.19.13); gamma-glutamyltransferase (EC 2.3.2.2). Genes: GGT7 (A0A6P6BSR1)
  an S-substituted glutathione + H2O = an S-substituted L-cysteinylglycine + L-glutamate [RHEA:59468]
  an N-terminal (5-L-glutamyl)-[peptide] + an alpha-amino acid = 5-L-glutamyl amino acid + an N-terminal L-alpha-aminoacyl-[peptide] [RHEA:23904]
  glutathione + H2O = L-cysteinylglycine + L-glutamate [RHEA:28807]
